A KEGG organism pathway
Organism: Schizosaccharomyces pombe (fission yeast) (Eukaryotes > Fungi > Ascomycetes > Schizosaccharomycetes)
The steps and any description are KEGG's general ones. This genome's genes are matched to them by orthology.

## Interactions and regulation (reference wiring, genes placed by orthology)
* SPOM_SPBC887.12 binds mug89.
* SPOM_SPBC887.12 changes state to Phosphatidylserine.
* ypt5 binds vps3 group (vps3, vps8, vps11, vps16, pep3, vps33).
* stm1 changes state to L-Arginine.
* vps11 group (vps11, vps16, pep3, vps33, vam6, vps41) binds ypt7/ypt71.

## Genes
* lcb4 (2543328): putative sphinganine kinase [K04718; EC 2.7.1.91]
* spk1 (2542474): MAP kinase Spk1 [K04371; EC 2.7.11.24]
* sty1 (2541652): MAP kinase Sty1 [K04441; EC 2.7.11.24]
* SPOM_SPBC887.12 (2541239): putative P-type ATPase [K14802; EC 7.6.2.1]
* mug89 (2539922): putative CDC50 domain-containing protein [K26935]
* ypt5 (2542248): GTPase Ypt5 [K07888, K07889]
* vps3 (2539519): putative GTPase regulator Vps3 [K20177]
* vps8 (2542136): putative WD repeat-containing protein Vps8 [K20178]
* vps11 (2543359): putative HOPs complex subunit Pep5/Vps11 [K20179]
* vps16 (2541533): putative HOPS complex subunit Vps16 [K20180]
* pep3 (2539053): putative ubiquitin-protein ligase E3 [K20181]
* vps33 (2539880): vacuolar sorting protein Vps33 [K20182]
* vam6 (2541859): putative guanyl-nucleotide exchange factor Vam6 [K20183]
* vps41 (2542058): putative HOPS complex subunit Vps41 [K20184]
* ypt7 (2540763): GTPase Ypt7 [K07897; EC 3.6.5.2]
* ypt71 (2543411): GTPase Ypt71 [K07897; EC 3.6.5.2]
* stm1 (2542262): G-protein-coupled receptor Stm1 [K23678]
* car1 (2541313): arginase Car1 [K01476; EC 3.5.3.1]
* aru1 (2543377): arginase Aru1 [K01476; EC 3.5.3.1]
* spe1 (2542855): putative ornithine decarboxylase Spe1 [K01581; EC 4.1.1.17]
* rip1 (2540075): ubiquinol-cytochrome-c reductase complex subunit 5 [K00411; EC 7.1.1.8]
* SPOM_SPCC1672.09 (2539344): putative triglyceride lipase-cholesterol esterase [K01052; EC 3.1.1.13]

Name of this pathway: Efferocytosis - Schizosaccharomyces pombe (fission yeast)
KEGG pathway spo04148
Class: Cellular Processes > Transport and catabolism
